Organism: Rattus norvegicus (translated from human by orthology)
Evidence: text mining, prediction, high-throughput screens or automatic expansion of pathway diagrams; not curated as such by hand

Text-mined or predicted regulation:
- Transcription factors without a cited paper, each regulates transcription of [this gene product]: A0A8I5ZMQ8, E2f4, Foxp1, Mitf, Tfap2c [PAZAR, DoRothEA confidence D]; Ets1 [JASPAR, PAZAR, DoRothEA confidence C]; Max, Yy1 [ENCODE-proximal]

Target: Uba52l1
Identifier: A0A8I6AFN2